Reactions with no subsystem in Drosophila melanogaster (part 10 of 10)
Subsystem of BMID000000141998_fly (Mouse-GEM), a genome-scale metabolic model of Drosophila melanogaster. It holds 1254 reactions and 1776 genes.

reaction | equation | compartment | EC | gene rule | PMID
MNXR61929_i: 1 cyclobutadipyrimidine = 1 DNA-Adjacent-Pyrimidines | cyclobutadipyrimidine <=> DNA-Adjacent-Pyrimidines | intracellular | 4.1.99.3 | MetaCyc_FBGN0025680_MONOMER_i or MetaCyc_FBGN0003082_MONOMER_i or MetaCyc_FBGN0042173_MONOMER_i | -
MNXR64096_i: 1 H2O + 1 N-acyl-4-hydroxysphinganine = 1 an Œ± hydroxyphytoceramide | H2O + N-acyl-4-hydroxysphinganine <=> an Œ± hydroxyphytoceramide | intracellular | - | - | -
MNXR15511_i: 1 H2O + 1 aryl dialkyl phosphate = 1 phenol + 1 dialkyl phosphate | H2O + aryl dialkyl phosphate <=> phenol + dialkyl phosphate | intracellular | 3.1.8.1 | MetaCyc_FBGN0037683_MONOMER_i | -
MNXR62068_i: 1 H2O + 1 phenol-phosphate = 1 phenol + 1 phosphate | H2O + phenol-phosphate <=> phosphate + phenol | intracellular | - | - | -
MNXR24139_i: 1 an AP(apurinic or apyrimidinic) site created by glycosylic bond cleavage = 1 a damaged DNA (purine or pyrimidine) | an AP(apurinic or apyrimidinic) site created by glycosylic bond cleavage <=> a damaged DNA (purine or pyrimidine) | intracellular | 3.2.2.23 | MetaCyc_FBGN0027864_MONOMER_i or MetaCyc_FBGN0002622_MONOMER_i | -
MNXR7023_i: 1 H2O + 1 N(omega),N(omega)-dimethyl-L-arginine = 1 L-citrulline zwitterion + 1 dimethylaminium | H2O + N(omega),N(omega)-dimethyl-L-arginine <=> L-citrulline zwitterion + dimethylaminium | intracellular | 3.5.3.18 | MetaCyc_FBGN0030467_MONOMER_i | -
MNXR64117_i: 1 pseudooxynicotine = 1 2'-hydroxynicotine | pseudooxynicotine <=> 2'-hydroxynicotine | intracellular | - | - | -
MNXR56077_i: 1 H2O + 1 N-acetylneuraminate-9-phosphate = 1 phosphate + 1 N-acetylneuraminate | H2O + N-acetylneuraminate-9-phosphate => phosphate + N-acetylneuraminate | intracellular | 3.1.3.29 | - | -
MNXR38031_i: 1 trans-hexadec-2-enal + 1 phosphoethanolamine = 1 sphingosine-1-phosphate | phosphoethanolamine + trans-hexadec-2-enal => sphingosine-1-phosphate | intracellular | - | - | -
MNXR38032_i: 1 H2O + 1 sphingosine-1-phosphate = 1 sphingosine(1+) + 1 phosphate | H2O + sphingosine-1-phosphate => phosphate + sphingosine(1+) | intracellular | - | - | -
MNXR34830_i: 1 H(+) + 1 ADP + 1 sphingosine-1-phosphate = 1 sphingosine(1+) + 1 ATP | H(+) + ADP + sphingosine-1-phosphate => ATP + sphingosine(1+) | intracellular | - | - | -
MNXR63884_i: 1 H2O + 1 limit dextrin = 1 alpha-maltotetraose + 1 a debranched limit dextrin | H2O + limit dextrin => a debranched limit dextrin + alpha-maltotetraose | intracellular | 3.2.1.33 | MetaCyc_FBGN0034618_MONOMER_i | -
MNXR20456_i: 2 H(+) + 2 H2O + 2 1-pyrroline-3-hydroxy-5-carboxylate = 1 dioxygen + 2 trans-4-hydroxy-L-proline zwitterion | 2 H2O + 2 H(+) + 2 1-pyrroline-3-hydroxy-5-carboxylate => dioxygen + 2 trans-4-hydroxy-L-proline zwitterion | intracellular | 1.5.99.- | MetaCyc_FBGN0003423_MONOMER_i | -
MNXR22554_i: 1 H(+) + 1 urea + 1 L-canaline = 1 L-canavanine + 1 H2O | H(+) + urea + L-canaline <=> H2O + L-canavanine | intracellular | 3.5.3.1 | MetaCyc_FBGN0023535_MONOMER_i or MetaCyc_FBGN0024983_MONOMER_i | -
MNXR23093_i: 1 glutarate(2-) = 1 2-oxoadipate(2-) | glutarate(2-) <=> 2-oxoadipate(2-) | intracellular | - | - | -
MNXR36807_i: 1 1-ammonio-1-deoxy-scyllo-inositol + 1 2-oxoglutaramate = 1 L-glutamine zwitterion + 1 2D-2,3,5/4,6-pentahydroxycyclohexanone | 2-oxoglutaramate + 1-ammonio-1-deoxy-scyllo-inositol <=> L-glutamine zwitterion + 2D-2,3,5/4,6-pentahydroxycyclohexanone | intracellular | 2.6.1.50 | - | -
MNXR36894_i: (n) H2O + 1 hyaluronate = (n) hyaluronate | H2O + hyaluronate <=> hyaluronate | intracellular | 3.2.1.35 | MetaCyc_FBGN0038870_MONOMER_i | -
MNXR22810_i: 1 H(+) + 1 1D-myo-inositol 3,4,5,6-tetrakisphosphate(8-) + 1 ADP = 1 ATP + 1 1D-myo-inositol 1,3,4-trisphosphate(6-) | H(+) + ADP + 1D-myo-inositol 3,4,5,6-tetrakisphosphate(8-) <=> ATP + 1D-myo-inositol 1,3,4-trisphosphate(6-) | intracellular | - | - | -
MNXR63321_i: 1 H(+) + 1 1D-myo-inositol 1,3,4-trisphosphate(6-) + 1 ADP = 1 D-myo-inositol (3,4)-bisphosphate + 1 ATP | H(+) + ADP + 1D-myo-inositol 1,3,4-trisphosphate(6-) <=> ATP + D-myo-inositol (3,4)-bisphosphate | intracellular | - | - | -
MNXR63320_i: 1 H(+) + 1 D-myo-inositol (3,4)-bisphosphate + 1 ADP = 1 ATP + 1 1D-myo-inositol 3-phosphate(2-) | H(+) + ADP + D-myo-inositol (3,4)-bisphosphate <=> ATP + 1D-myo-inositol 3-phosphate(2-) | intracellular | - | - | -
MNXR64216_i: 1 H2O + 1 UDP-sugar = 2 H(+) + 1 alpha-D-hexose 1-phosphate(2-) + 1 UMP(2-) | H2O + UDP-sugar <=> 2 H(+) + UMP(2-) + alpha-D-hexose 1-phosphate(2-) | intracellular | 3.6.1.45 | - | -
UMPKI-RXN | ATP + UMP(2-) <=> ADP + UDP | intracellular | - | MetaCyc_FBGN0028833_MONOMER_i | -
RXN-9671 | ditrans,octacis-undecaprenyl phosphate + a UDP-N-acetylmuramoyl-pentapeptide: <=> UMP(2-) + a N-acetylmuramoyl-pentapeptide-diphosphoundecaprenol: | intracellular | - | MetaCyc_FBGN0243511_MONOMER_i | -
MNXR36198_i: 1 UDP-N-acetylmuramoyl-L-alanyl-gamma-D-glutamyl-L-lysyl-D-alanyl-D-alanine(3-) + 1 ditrans,octacis-undecaprenyl phosphate = 1 undecaprenyldiphosphonato-N-acetylmuramoyl-L-alanyl-D-gamma-glutamyl-L-lysyl-D-alanyl-D-alanine + 1 UMP(2-) | ditrans,octacis-undecaprenyl phosphate + UDP-N-acetylmuramoyl-L-alanyl-gamma-D-glutamyl-L-lysyl-D-alanyl-D-alanine(3-) <=> UMP(2-) + undecaprenyldiphosphonato-N-acetylmuramoyl-L-alanyl-D-gamma-glutamyl-L-lysyl-D-alanyl-D-alanine | intracellular | 2.7.8.13 | MetaCyc_FBGN0243511_MONOMER_i or MetaCyc_FBGN0032477_MONOMER_i | -
MNXR23544_i: 2 H(+) + 1 GDP-4-dehydro-6-deoxy-alpha-D-mannose(2-) = 1 GDP-4-dehydro-3,6-dideoxymannose + 1 H2O | 2 H(+) + GDP-4-dehydro-6-deoxy-alpha-D-mannose(2-) <=> H2O + GDP-4-dehydro-3,6-dideoxymannose | intracellular | - | - | -
_4.6.1.10-RXN: 4.6.1.10-RXN | 2-amino-4-oxo-6-(erythro-1',2',3'-trihydroxyprolyl)-7,8-dihydroxypteridine triphosphate <=> triphosphate(4-) + 2-amino-4-oxo-6-(1',2'-dioxoprolyl)-7,8-dihydroxypteridine | intracellular | - | MetaCyc_FBGN0003141_MONOMER_i | -
MNXR2711_i: 1 CoA + 1 N-tetradecanoylglycylpeptide = 1 myristoyl-CoA(4-) + 1 glycylpeptide | CoA + N-tetradecanoylglycylpeptide <=> myristoyl-CoA(4-) + glycylpeptide | intracellular | 2.3.1.97 | MetaCyc_FBGN0023458_MONOMER_i or MetaCyc_FBGN0020392_MONOMER_i | -
MNXR1986_i: 1 H2O + 1 myristoyl-CoA(4-) = 1 H(+) + 1 CoA + 1 myristate | H2O + myristoyl-CoA(4-) <=> H(+) + CoA + myristate | intracellular | 3.1.2.2, 3.1.2.20 | - | -
MNXR63593_i: 1 hydrogen peroxide + 2 Betanidin = 1 betanidin quinone + 2 H2O + 1 Betanidin | hydrogen peroxide => 2 H2O + Betanidin + betanidin quinone | intracellular | 1.11.1.7 | MetaCyc_FBGN0033521_MONOMER_i or MetaCyc_FBGN0026186_MONOMER_i or MetaCyc_FBGN0029656_MONOMER_i or MetaCyc_FBGN0040309_MONOMER_i or MetaCyc_FBGN0004577_MONOMER_i or MetaCyc_FBGN0029088_MONOMER_i or MetaCyc_FBGN0038465_MONOMER_i or MetaCyc_FBGN0038469_MONOMER_i or MetaCyc_FBGN0038511_MONOMER_i or MetaCyc_FBGN0038519_MONOMER_i or MetaCyc_FBGN0038538_MONOMER_i or MetaCyc_FBGN0039005_MONOMER_i or MetaCyc_FBGN0259233_MONOMER_i or MetaCyc_FBGN0011828_MONOMER_i or MetaCyc_FBGN0035168_MONOMER_i or MetaCyc_FBGN0035438_MONOMER_i or MetaCyc_FBGN0040308_MONOMER_i or MetaCyc_FBGN0033518_MONOMER_i or MetaCyc_FBGN0033520_MONOMER_i or MetaCyc_FBGN0031464_MONOMER_i or MetaCyc_FBGN0031479_MONOMER_i or MetaCyc_FBGN0032685_MONOMER_i or MetaCyc_FBGN0053123_MONOMER_i | -
MNXR5448_i: 1 H(+) + 1 ADP + 1 L-ribulose 5-phosphate(2-) = 1 ATP + 1 L-ribulose | H(+) + ADP + L-ribulose 5-phosphate(2-) <=> ATP + L-ribulose | intracellular | 2.7.1.16 | - | -
MNXR24609_i: 1 H(+) + 1 an inositol phosphate + 1 mannosyl-inositol-phosphorylceramide = 1 mannosyl-diinositol-phosphorylceramide + 1 H2O | H(+) + mannosyl-inositol-phosphorylceramide + an inositol phosphate <=> H2O + mannosyl-diinositol-phosphorylceramide | intracellular | 2.4.1.- | - | -
MNXR62080_i: 1 H(+) + 1 ADP + 1 phosphate + 1 (S)-methylmalonyl-CoA = 1 ATP + 1 bicarbonate + 1 propanoyl-CoA | H(+) + ADP + phosphate + (S)-methylmalonyl-CoA => ATP + bicarbonate + propanoyl-CoA | intracellular | 6.4.1.3 | MetaCyc_FBGN0042083_MONOMER_i | -
MNXR62024_i: 1 H(+) + 1 isobutyryl-CoA + 1 FAD = 1 H(+) + 1 FADH2 + 1 methylacrylyl-CoA | FAD + isobutyryl-CoA => H(+) + FADH2 + methylacrylyl-CoA | intracellular | 1.3.8.- | - | -
MNXR62029_i: 1 H2O + 1 methylacrylyl-CoA = 1 3-hydroxy-2-methylpropanoyl-CoA(4-) | H2O + methylacrylyl-CoA => 3-hydroxy-2-methylpropanoyl-CoA(4-) | intracellular | 4.2.1.17 | MetaCyc_FBGN0033761_MONOMER_i or MetaCyc_FBGN0033879_MONOMER_i or MetaCyc_FBGN0034191_MONOMER_i or MetaCyc_FBGN0028479_MONOMER_i | -
MNXR5372_i: 1 H(+) + 1 D-xylulose 5-phosphate(2-) + 1 ADP = 1 ATP + 1 D-xylulose | H(+) + ADP + D-xylulose 5-phosphate(2-) => ATP + D-xylulose | intracellular | 2.7.1.17 | MetaCyc_FBGN0038463_MONOMER_i or MetaCyc_FBGN0031279_MONOMER_i | -
MNXR63372_i: 1 H(+) + 1 NADPH + 1 a very-long-chain oxoacyl-CoA = 1 NADP(+) + 1 a very-long-chain (3R)-3-hydroxyacyl-CoA | H(+) + NADPH + a very-long-chain oxoacyl-CoA => NADP(+) + a very-long-chain (3R)-3-hydroxyacyl-CoA | intracellular | 1.1.1.330 | MetaCyc_FBGN0021765_MONOMER_i | -
MNXR49336_i: 1 peptidylproline (œâ = 180) = 1 peptidylproline (œâ = 0) | peptidylproline (œâ = 180) <=> peptidylproline (œâ = 0) | intracellular | 5.2.1.8 | MetaCyc_FBGN0020040_MONOMER_i or MetaCyc_FBGN0004432_MONOMER_i or MetaCyc_FBGN0015379_MONOMER_i or MetaCyc_FBGN0029809_MONOMER_i or MetaCyc_FBGN0013269_MONOMER_i or MetaCyc_FBGN0027617_MONOMER_i or MetaCyc_FBGN0037930_MONOMER_i or MetaCyc_FBGN0039305_MONOMER_i or MetaCyc_FBGN0039347_MONOMER_i or MetaCyc_FBGN0039581_MONOMER_i or MetaCyc_FBGN0035141_MONOMER_i or MetaCyc_FBGN0036020_MONOMER_i or MetaCyc_FBGN0036207_MONOMER_i or MetaCyc_FBGN0036415_MONOMER_i or MetaCyc_FBGN0046793_MONOMER_i or MetaCyc_FBGN0010470_MONOMER_i or MetaCyc_FBGN0013954_MONOMER_i or MetaCyc_FBGN0028382_MONOMER_i or MetaCyc_FBGN0033089_MONOMER_i or MetaCyc_FBGN0033527_MONOMER_i or MetaCyc_FBGN0034109_MONOMER_i or MetaCyc_FBGN0034368_MONOMER_i or MetaCyc_FBGN0034753_MONOMER_i or MetaCyc_FBGN0035007_MONOMER_i or MetaCyc_FBGN0035027_MONOMER_i or MetaCyc_FBGN0050350_MONOMER_i or MetaCyc_FBGN0002936_MONOMER_i or MetaCyc_FBGN0029174_MONOMER_i | -
MNXR63374_i: 1 H(+) + 1 NADPH + 1 a very-long-chain trans-2,3-dehydroacyl-CoA = 1 NADP(+) + 1 a very-long-chain 2,3,4-saturated fatty acyl CoA | H(+) + NADPH + a very-long-chain trans-2,3-dehydroacyl-CoA => NADP(+) + a very-long-chain 2,3,4-saturated fatty acyl CoA | intracellular | 1.3.1.93 | MetaCyc_FBGN0033883_MONOMER_i | -
MNXR26369_i: 1 H(+) + 1 UDP-N-acetylmuramoyl-L-alanyl-gamma-D-glutamyl-L-lysyl-D-alanyl-D-alanine(3-) + 1 ADP + 1 phosphate = 1 ATP + 1 D-alanyl-D-alanine + 1 UDP-N-acetylmuramoyl-L-alanyl-D-gamma-glutamyl-L-lysine(3-) | H(+) + ADP + phosphate + UDP-N-acetylmuramoyl-L-alanyl-gamma-D-glutamyl-L-lysyl-D-alanyl-D-alanine(3-) <=> ATP + D-alanyl-D-alanine + UDP-N-acetylmuramoyl-L-alanyl-D-gamma-glutamyl-L-lysine(3-) | intracellular | 6.3.2.10 | - | -
RXN-8973 | ATP + D-alanyl-D-alanine + a UDP-N-acetylmuramoyl-tripeptide: <=> ADP + phosphate + a UDP-N-acetylmuramoyl-pentapeptide: | intracellular | - | - | -
MNXR61974_i: 1 H(+) + 1 2,4-dinitrophenyl-S-glutathione + 1 Cl(-) = 1 1-chloro-2,4-dinitrobenzene + 1 glutathione | H(+) + Cl(-) + 2,4-dinitrophenyl-S-glutathione <=> glutathione + 1-chloro-2,4-dinitrobenzene | intracellular | 2.5.1.18 | MetaCyc_FBGN0025783_MONOMER_i or MetaCyc_FBGN0061207_MONOMER_i or MetaCyc_FBGN0025814_MONOMER_i or MetaCyc_FBGN0030484_MONOMER_i or MetaCyc_FBGN0031117_MONOMER_i or MetaCyc_FBGN0053177_MONOMER_i or MetaCyc_FBGN0001149_MONOMER_i or MetaCyc_FBGN0010038_MONOMER_i or MetaCyc_FBGN0010039_MONOMER_i or MetaCyc_FBGN0010040_MONOMER_i or MetaCyc_FBGN0010041_MONOMER_i or MetaCyc_FBGN0010042_MONOMER_i or MetaCyc_FBGN0010043_MONOMER_i or MetaCyc_FBGN0010044_MONOMER_i or MetaCyc_FBGN0037696_MONOMER_i or MetaCyc_FBGN0037697_MONOMER_i or MetaCyc_FBGN0038020_MONOMER_i or MetaCyc_FBGN0038029_MONOMER_i or MetaCyc_FBGN0042206_MONOMER_i or MetaCyc_FBGN0250732_MONOMER_i or MetaCyc_FBGN0035904_MONOMER_i or MetaCyc_FBGN0035906_MONOMER_i or MetaCyc_FBGN0035907_MONOMER_i or MetaCyc_FBGN0086348_MONOMER_i or MetaCyc_FBGN0010226_MONOMER_i or MetaCyc_FBGN0027590_MONOMER_i or MetaCyc_FBGN0033381_MONOMER_i or MetaCyc_FBGN0033817_MONOMER_i or MetaCyc_FBGN0034335_MONOMER_i or MetaCyc_FBGN0034354_MONOMER_i or MetaCyc_FBGN0063491_MONOMER_i or MetaCyc_FBGN0063493_MONOMER_i or MetaCyc_FBGN0063494_MONOMER_i or MetaCyc_FBGN0063495_MONOMER_i or MetaCyc_FBGN0063496_MONOMER_i or MetaCyc_FBGN0063497_MONOMER_i or MetaCyc_FBGN0063498_MONOMER_i or MetaCyc_FBGN0063499_MONOMER_i | -
MNXR20655_i: 2 glutathione + 1 an oxidized glutaredoxin = 1 glutathione disulfide(2-) + 1 a reduced glutaredoxin | 2 glutathione + an oxidized glutaredoxin => glutathione disulfide(2-) + a reduced glutaredoxin | intracellular | 1.8.4.- | - | -
MNXR6949_i: 1 H(+) + 1 methylarsonate(1-) + 2 glutathione = 1 glutathione disulfide(2-) + 1 H2O + 1 methylarsonous acid | H(+) + 2 glutathione + methylarsonate(1-) <=> H2O + glutathione disulfide(2-) + methylarsonous acid | intracellular | 1.20.4.2 | - | -
MNXR20437_i: 1 glutathione + 1 RX = 1 HX + 1 a glutathione-toxin conjugate | glutathione + RX => HX + a glutathione-toxin conjugate | intracellular | 2.5.1.18 | MetaCyc_FBGN0025783_MONOMER_i or MetaCyc_FBGN0061207_MONOMER_i or MetaCyc_FBGN0025814_MONOMER_i or MetaCyc_FBGN0030484_MONOMER_i or MetaCyc_FBGN0031117_MONOMER_i or MetaCyc_FBGN0053177_MONOMER_i or MetaCyc_FBGN0001149_MONOMER_i or MetaCyc_FBGN0010038_MONOMER_i or MetaCyc_FBGN0010039_MONOMER_i or MetaCyc_FBGN0010040_MONOMER_i or MetaCyc_FBGN0010041_MONOMER_i or MetaCyc_FBGN0010042_MONOMER_i or MetaCyc_FBGN0010043_MONOMER_i or MetaCyc_FBGN0010044_MONOMER_i or MetaCyc_FBGN0037696_MONOMER_i or MetaCyc_FBGN0037697_MONOMER_i or MetaCyc_FBGN0038020_MONOMER_i or MetaCyc_FBGN0038029_MONOMER_i or MetaCyc_FBGN0042206_MONOMER_i or MetaCyc_FBGN0250732_MONOMER_i or MetaCyc_FBGN0035904_MONOMER_i or MetaCyc_FBGN0035906_MONOMER_i or MetaCyc_FBGN0035907_MONOMER_i or MetaCyc_FBGN0086348_MONOMER_i or MetaCyc_FBGN0010226_MONOMER_i or MetaCyc_FBGN0027590_MONOMER_i or MetaCyc_FBGN0033381_MONOMER_i or MetaCyc_FBGN0033817_MONOMER_i or MetaCyc_FBGN0034335_MONOMER_i or MetaCyc_FBGN0034354_MONOMER_i or MetaCyc_FBGN0063491_MONOMER_i or MetaCyc_FBGN0063493_MONOMER_i or MetaCyc_FBGN0063494_MONOMER_i or MetaCyc_FBGN0063495_MONOMER_i or MetaCyc_FBGN0063496_MONOMER_i or MetaCyc_FBGN0063497_MONOMER_i or MetaCyc_FBGN0063498_MONOMER_i or MetaCyc_FBGN0063499_MONOMER_i | -
MNXR35949_i: 1 H2O + 1 a glutathione-toxin conjugate = 1 a [Cys-Gly]-S-conjugate + 1 L-glutamate | H2O + a glutathione-toxin conjugate => L-glutamate + a [Cys-Gly]-S-conjugate | intracellular | 3.4.19.9 | MetaCyc_FBGN0052154_MONOMER_i or MetaCyc_FBGN0052155_MONOMER_i | -
MNXR59599_i: 1 H2O + 1 S-(2-hydroxyacyl)glutathione = 1 glutathione + 1 2-hydroxy carboxylate | H2O + S-(2-hydroxyacyl)glutathione <=> glutathione + 2-hydroxy carboxylate | intracellular | 3.1.2.6 | MetaCyc_FBGN0037024_MONOMER_i | -
MNXR23659_i: 1 hypoglycin A + 1 glutathione = 1 hypoglycin B + 1 L-cysteinylglycine | glutathione + hypoglycin A <=> L-cysteinylglycine + hypoglycin B | intracellular | 2.3.2.2 | MetaCyc_FBGN0030932_MONOMER_i or MetaCyc_FBGN0030796_MONOMER_i or MetaCyc_FBGN0030361_MONOMER_i or MetaCyc_FBGN0025837_MONOMER_i | -
MNXR22457_i: 1 indole-3-acetonitrile + 1 H2O = 1 (Z)-indol-3-ylacetaldoxime | H2O + indole-3-acetonitrile <=> (Z)-indol-3-ylacetaldoxime | intracellular | 4.99.1.6 | - | -
MNXR61724_i: 1 H2O + 1 [dermatan]-Œ±-L-iduronate = 1 Œ±-L-iduronate + 1 [dermatan]-N-acetyl-D-galactosamine | H2O + [dermatan]-Œ±-L-iduronate <=> Œ±-L-iduronate + [dermatan]-N-acetyl-D-galactosamine | intracellular | 3.2.1.76 | MetaCyc_FBGN0032343_MONOMER_i | -
MNXR23433_i: 1 H2O + 1 parathion-methyl = 2 H(+) + 1 dimethylthiophosphate + 1 4-nitrophenolate | H2O + parathion-methyl => 2 H(+) + 4-nitrophenolate + dimethylthiophosphate | intracellular | 3.1.8.1 | MetaCyc_FBGN0037683_MONOMER_i | -
MNXR37142_i: 1 [glycoprotein] + 1 palmitoyl-CoA = 1 CoA + 1 a  palmitoylglycoprotein + 1 H2O | palmitoyl-CoA + [glycoprotein] <=> H2O + CoA + a palmitoylglycoprotein | intracellular | 2.3.1.96 | MetaCyc_FBGN0024194_MONOMER_i | -
MNXR19561_i: 1 H(+) + 1 ADP + 1 a protein-L-tyrosine phosphate = 1 ATP + 1 a [protein]-L-tyrosine | H(+) + ADP + a protein-L-tyrosine phosphate <=> ATP + a [protein]-L-tyrosine | intracellular | 2.7.10.1, 2.7.10.2 | MetaCyc_FBGN0004864_MONOMER_i or MetaCyc_FBGN0000017_MONOMER_i or MetaCyc_FBGN0028484_MONOMER_i or MetaCyc_FBGN0004603_MONOMER_i or MetaCyc_FBGN0013955_MONOMER_i or MetaCyc_FBGN0015295_MONOMER_i or MetaCyc_FBGN0020440_MONOMER_i or MetaCyc_FBGN0004602_MONOMER_i or MetaCyc_FBGN0025936_MONOMER_i or MetaCyc_FBGN0003366_MONOMER_i or MetaCyc_FBGN0004598_MONOMER_i or MetaCyc_FBGN0022800_MONOMER_i or MetaCyc_FBGN0003733_MONOMER_i or MetaCyc_FBGN0004839_MONOMER_i or MetaCyc_FBGN0020391_MONOMER_i or MetaCyc_FBGN0040505_MONOMER_i or MetaCyc_FBGN0010407_MONOMER_i or MetaCyc_FBGN0011829_MONOMER_i or MetaCyc_FBGN0015380_MONOMER_i or MetaCyc_FBGN0024245_MONOMER_i or MetaCyc_FBGN0032006_MONOMER_i or MetaCyc_FBGN0053531_MONOMER_i | -
MNXR20666_i: 1 H2O + 1 a protein-L-tyrosine phosphate = 1 a [protein]-L-tyrosine + 1 phosphate | H2O + a protein-L-tyrosine phosphate <=> phosphate + a [protein]-L-tyrosine | intracellular | 3.1.3.48 | MetaCyc_FBGN0046703_MONOMER_i or MetaCyc_FBGN0020505_MONOMER_i or MetaCyc_FBGN0015284_MONOMER_i or MetaCyc_FBGN0000382_MONOMER_i or MetaCyc_FBGN0004368_MONOMER_i or MetaCyc_FBGN0004370_MONOMER_i or MetaCyc_FBGN0028341_MONOMER_i or MetaCyc_FBGN0030556_MONOMER_i or MetaCyc_FBGN0030735_MONOMER_i or MetaCyc_FBGN0043903_MONOMER_i or MetaCyc_FBGN0003525_MONOMER_i or MetaCyc_FBGN0004369_MONOMER_i or MetaCyc_FBGN0029157_MONOMER_i or MetaCyc_FBGN0038446_MONOMER_i or MetaCyc_FBGN0038655_MONOMER_i or MetaCyc_FBGN0039111_MONOMER_i or MetaCyc_FBGN0039742_MONOMER_i or MetaCyc_FBGN0040076_MONOMER_i or MetaCyc_FBGN0040077_MONOMER_i or MetaCyc_FBGN0051469_MONOMER_i or MetaCyc_FBGN0243512_MONOMER_i or MetaCyc_FBGN0259227_MONOMER_i or MetaCyc_FBGN0003138_MONOMER_i or MetaCyc_FBGN0014007_MONOMER_i or MetaCyc_FBGN0035133_MONOMER_i or MetaCyc_FBGN0036448_MONOMER_i or MetaCyc_FBGN0083992_MONOMER_i or MetaCyc_FBGN0016641_MONOMER_i or MetaCyc_FBGN0027506_MONOMER_i or MetaCyc_FBGN0028497_MONOMER_i or MetaCyc_FBGN0034085_MONOMER_i or MetaCyc_FBGN0062449_MONOMER_i or MetaCyc_FBGN0000320_MONOMER_i or MetaCyc_FBGN0000464_MONOMER_i or MetaCyc_FBGN0002673_MONOMER_i or MetaCyc_FBGN0024734_MONOMER_i or MetaCyc_FBGN0025742_MONOMER_i or MetaCyc_FBGN0026379_MONOMER_i or MetaCyc_FBGN0031294_MONOMER_i or MetaCyc_FBGN0031799_MONOMER_i or MetaCyc_FBGN0031952_MONOMER_i or MetaCyc_FBGN0032673_MONOMER_i | -
RXN0-5179 | ATP + a [protein]-L-tyrosine <=> ADP | intracellular | - | - | -
MNXR37222_i: 4 H(+) + 1 H2O + 4 porphobilinogen(1-) = 4 H(+) + 4 NH4(+) + 1 hydroxymethylbilane | H2O + 4 porphobilinogen(1-) => 4 H(+) + 4 NH4(+) + hydroxymethylbilane | intracellular | 2.5.1.61 | MetaCyc_FBGN0010786_MONOMER_i | -
MNXR22937_i: 2 H(+) + 1 Plant-Ceramides-IV = 1 Plant-Ceramides-III | 2 H(+) + Plant-Ceramides-IV <=> Plant-Ceramides-III | intracellular | - | - | -
MNXR22805_i: 1 H(+) + 1 1D-myo-inositol 1,2,4,5,6-pentakisphosphate(10-) + 1 ADP = 1 1D-myo-inositol 1,4,5,6-tetrakisphosphate(8-) + 1 ATP | H(+) + ADP + 1D-myo-inositol 1,2,4,5,6-pentakisphosphate(10-) <=> ATP + 1D-myo-inositol 1,4,5,6-tetrakisphosphate(8-) | intracellular | 2.7.1.- | - | -
MNXR61962_i: 1 D-glucopyranose = 1 keto-D-fructose | D-glucopyranose <=> keto-D-fructose | intracellular | 5.3.1.5 | MetaCyc_FBGN0027538_MONOMER_i | -
MNXR64123_i: 1 4-oxo-4-(pyridin-3-yl)butanoate = 1 4-oxo-4-(3-pyridyl)-N-methylbutanamide | 4-oxo-4-(pyridin-3-yl)butanoate <=> 4-oxo-4-(3-pyridyl)-N-methylbutanamide | intracellular | - | - | -
MNXR24644_i: 1 5'-hydroxycotinine = 1 4-oxo-4-(3-pyridyl)-N-methylbutanamide | 5'-hydroxycotinine <=> 4-oxo-4-(3-pyridyl)-N-methylbutanamide | intracellular | - | - | -
PSEUDOURIDYLATE-SYNTHASE-RXN | D-ribose 5-phosphate + uracil <=> H2O + pseudouridine 5'-phosphate(2-) | intracellular | - | MetaCyc_FBGN0038811_MONOMER_i or MetaCyc_FBGN0035901_MONOMER_i or MetaCyc_FBGN0023184_MONOMER_i or MetaCyc_FBGN0034703_MONOMER_i | -
MNXR20038_i: 1 a protein with correct disulfide bonds = 1 a protein with incorrect disulfide bonds | a protein with correct disulfide bonds <=> a protein with incorrect disulfide bonds | intracellular | 5.3.4.1 | MetaCyc_FBGN0041098_MONOMER_i or MetaCyc_FBGN0030329_MONOMER_i or MetaCyc_FBGN0030734_MONOMER_i or MetaCyc_FBGN0037498_MONOMER_i or MetaCyc_FBGN0014002_MONOMER_i or MetaCyc_FBGN0036579_MONOMER_i or MetaCyc_FBGN0010482_MONOMER_i or MetaCyc_FBGN0033663_MONOMER_i or MetaCyc_FBGN0034914_MONOMER_i or MetaCyc_FBGN0025678_MONOMER_i or MetaCyc_FBGN0032514_MONOMER_i | -
MNXR63649_i: 2 H(+) + 1 mesaconyl-C1-CoA = 1 methylsuccinyl-CoA | 2 H(+) + mesaconyl-C1-CoA <=> methylsuccinyl-CoA | intracellular | - | - | -
MNXR22783_i: 3 H(+) + 1 dimethylarsinate = 1 dimethylarsinous acid + 1 H2O | 3 H(+) + dimethylarsinate <=> H2O + dimethylarsinous acid | intracellular | - | - | -
MNXR15708_i: 1 H(+) + 1 CMP + 1 alpha-N-acetylneuraminyl-(2->6)-beta-D-galactosyl-(1->4)-N-acetyl-beta-D-glucosamine = 1 CMP-N-acetyl-beta-neuraminate + 1 N-acetyllactosamine | H(+) + CMP + alpha-N-acetylneuraminyl-(2->6)-beta-D-galactosyl-(1->4)-N-acetyl-beta-D-glucosamine <=> CMP-N-acetyl-beta-neuraminate + N-acetyllactosamine | intracellular | 2.4.99.1 | MetaCyc_FBGN0035050_MONOMER_i | -
MNXR5047_i: 1 H2O + 1 thiamine(1+) monophosphate(2-) = 1 thiamine(1+) + 1 phosphate | H2O + thiamine(1+) monophosphate(2-) <=> phosphate + thiamine(1+) | intracellular | 3.1.3.2 | - | -
MNXR57101_i: 1 H(+) + 1 AMP + 1 Thiamine diphosphate = 1 ATP + 1 thiamine(1+) | H(+) + Thiamine diphosphate + AMP <=> ATP + thiamine(1+) | intracellular | 2.7.6.2 | MetaCyc_FBGN0039958_MONOMER_i or MetaCyc_FBGN0037942_MONOMER_i | -
MNXR20332_i: 1 a cis-3-enoyl-CoA = 1 a trans-2-enoyl-CoA | a cis-3-enoyl-CoA => a trans-2-enoyl-CoA | intracellular | 5.3.3.8 | MetaCyc_FBGN0038049_MONOMER_i or MetaCyc_FBGN0035169_MONOMER_i or MetaCyc_FBGN0032160_MONOMER_i or MetaCyc_FBGN0032161_MONOMER_i or MetaCyc_FBGN0032162_MONOMER_i | -
MNXR63669_i: 1 limit dextrin = 1 a limit dextrin with short branches | limit dextrin => a limit dextrin with short branches | intracellular | 2.4.1.25 | MetaCyc_FBGN0034618_MONOMER_i | -
MNXR22498_i: 1 H2O + 1 a homogalacturonan = 1 a homogalacturonan | H2O <=> a homogalacturonan | intracellular | 3.2.1.15 | - | -
MNXR48726_i: 1 (2R)-2-methylacyl-CoA = 1 (2S)-2-methylacyl-CoA | (2R)-2-methylacyl-CoA <=> (2S)-2-methylacyl-CoA | intracellular | 5.1.99.4 | MetaCyc_FBGN0032881_MONOMER_i | -
RXN-9675 | 2-hydroxy-2-methylbutyronitrile: C5H9NO <=> hydrogen cyanide + butan-2-one | intracellular | - | - | -
DCHTHAUERA-RXN | H2O + cyclohexa-1,5-diene-1-carbonyl-CoA(4-) <=> 6-hydroxycyclohex-1-ene-1-carbonyl-CoA(4-) | intracellular | - | - | -
MNXR20759_i: 1 H(+) + 1 5-(methylsulfanyl)-2,3-dioxopentyl phosphate(2-) = 1 5-(methylsulfanyl)-2,3-dioxopentyl phosphate(2-) | H(+) <=> 5-(methylsulfanyl)-2,3-dioxopentyl phosphate(2-) | intracellular | 5.3.2.5 | - | -
_2-MEBUCOA-FAD-RXN: 2-MEBUCOA-FAD-RXN | FAD + 2-methylbutanoyl-CoA <=> FADH2 + tiglyl-CoA: C26H42N7O17P3S | intracellular | - | - | -
MNXR62032_i: 1 (S)-methylmalonyl-CoA = 1 (R)-methylmalonyl-CoA | (S)-methylmalonyl-CoA => (R)-methylmalonyl-CoA | intracellular | 5.1.99.1 | - | -
MNXR62033_i: 1 (R)-methylmalonyl-CoA = 1 succinyl-CoA | (R)-methylmalonyl-CoA => succinyl-CoA | intracellular | 5.4.99.2 | - | -
MNXR63918_i: 1 H2O + 1 3-trans,5-cis-tetradecadienoyl-CoA = 1 H(+) + 1 CoA + 1 3-trans,5-cis-tetradecadienoate | H2O + 3-trans,5-cis-tetradecadienoyl-CoA => H(+) + CoA + 3-trans,5-cis-tetradecadienoate | intracellular | 3.1.2.- | MetaCyc_FBGN0039855_MONOMER_i or MetaCyc_FBGN0031844_MONOMER_i | -
MNXR62134_i: 1 ATP + 1 L-seryl-tRNA(Sec) = 1 ADP + 1 O-phospho-L-seryl-tRNA(Sec) | ATP + L-seryl-tRNA(Sec) => ADP + O-phospho-L-seryl-tRNA(Sec) | intracellular | 2.7.1.164 | - | -
MNXR62135_i: 1 selenophosphate + 1 O-phospho-L-seryl-tRNA(Sec) = 1 diphosphate(3-) + 1 H2O + 1 L-selenocysteinyl-tRNA(Sec) | selenophosphate + O-phospho-L-seryl-tRNA(Sec) => H2O + diphosphate(3-) + L-selenocysteinyl-tRNA(Sec) | intracellular | 2.9.1.2 | - | -
MNXR3450_i: 1 methyl-CoM(1-) + 1 coenzyme B(3-) = 1 CoM-S-S-CoB(4-) + 1 methane | methyl-CoM(1-) + coenzyme B(3-) => CoM-S-S-CoB(4-) + methane | intracellular | 2.8.4.1 | MetaCyc_FBGN0036714_MONOMER_i | -
MNXR36814_i: 1 H(+) + 1 a 1-phosphatidyl-1D-myo-inositol 3,4-bisphosphate + 1 ADP = 1 1-phosphatidyl-1D-myo-inositol 4-phosphate + 1 ATP | H(+) + ADP + a 1-phosphatidyl-1D-myo-inositol 3,4-bisphosphate <=> ATP + 1-phosphatidyl-1D-myo-inositol 4-phosphate | intracellular | 2.7.1.154 | MetaCyc_FBGN0015279_MONOMER_i or MetaCyc_FBGN0015278_MONOMER_i or MetaCyc_FBGN0015277_MONOMER_i | -
MNXR62097_i: 1 H(+) + 1 AMP + 1 cyclohexane-1-carboxyl-CoA + 2 phosphate = 1 CoA + 1 H2O + 1 ATP + 1 cyclohexanecarboxylate | H(+) + 2 phosphate + AMP + cyclohexane-1-carboxyl-CoA <=> H2O + CoA + ATP + cyclohexanecarboxylate | intracellular | - | - | -
MNXR444_i: 1 H2O + 1 cis-aconitate(3-) = 1 D-threo-isocitrate(3-) | H2O + cis-aconitate(3-) => D-threo-isocitrate(3-) | intracellular | 4.2.1.3 | MetaCyc_FBGN0024957_MONOMER_i or MetaCyc_FBGN0024958_MONOMER_i or MetaCyc_FBGN0037862_MONOMER_i or MetaCyc_FBGN0010100_MONOMER_i | -
RXN-9737 | 3-(methylthio)propionate <=> acrylate + methanethiol | intracellular | - | - | -
MNXR36219_i: 1 2'-deoxynucleoside 5'-phosphate (0) + 1 ADP = 1 ATP + 1 deoxyribonucleoside | ADP + 2'-deoxynucleoside 5'-phosphate (0) <=> ATP + deoxyribonucleoside | intracellular | 2.7.1.145 | MetaCyc_FBGN0022338_MONOMER_i | -
RXN-9269 | ferulate <=> 2-hydroxyferulate: C10H9O5 | intracellular | - | - | -
RXN-8972 | ATP + UDP-N-acetylmuramoyl-L-alanyl-D-glutamate(4-) + an L-lysine or meso-2,6-diaminoheptanedioate: <=> ADP + phosphate + a UDP-N-acetylmuramoyl-tripeptide: | intracellular | - | - | -
MNXR1028_i: 1 H(+) + 1 zymosterone + 1 NADPH = 1 NADP(+) + 1 zymosterol | H(+) + NADPH + zymosterone => NADP(+) + zymosterol | intracellular | 1.1.1.270, 1.1.1.51 | - | -
RXN66-148 | 4-(methylamino)-1-(3-pyridyl)-1-butanone: C10H15N2O <=> 4-oxo-4-(3-pyridyl)-butanoate: C9H8NO3 | intracellular | - | - | -
AMINOPHENOL-NITRITE-REDUCTASE-RXN | 3 H2O + 4-aminophenol => 7 H(+) + hydroquinone + 6 e(-) + nitrite | intracellular | - | - | -
PARATHION-NITRO-REDUCT-RXN | 6 H(+) + parathion + 6 e(-) => 2 H2O + amino-parathion: C10H16NO3PS | intracellular | - | - | -
MNXR48354_i: 1 a tRNA pseudouridine38-40 = 1 a tRNA uridine38-40 | a tRNA pseudouridine38-40 <=> a tRNA uridine38-40 | intracellular | 5.4.99.12 | MetaCyc_FBGN0038811_MONOMER_i or MetaCyc_FBGN0035901_MONOMER_i or MetaCyc_FBGN0023184_MONOMER_i or MetaCyc_FBGN0034703_MONOMER_i or MetaCyc_FBGN0004914_MONOMER_i | -
MNXR24138_i: 1 a DNA containing a apyrimidinic site = 1 a damaged DNA pyrimidine | a DNA containing a apyrimidinic site <=> a damaged DNA pyrimidine | intracellular | 4.2.99.18 | MetaCyc_FBGN0019639_MONOMER_i or MetaCyc_FBGN0019638_MONOMER_i or MetaCyc_FBGN0027864_MONOMER_i or MetaCyc_FBGN0002622_MONOMER_i or MetaCyc_FBGN0000100_MONOMER_i or MetaCyc_FBGN0004584_MONOMER_i | -
MNXR6607_i: 1 a glycol = 1 an epoxide + 1 H2O | a glycol <=> H2O + an epoxide | intracellular | 3.3.2.10 | MetaCyc_FBGN0004476_MONOMER_i or MetaCyc_FBGN0010053_MONOMER_i or MetaCyc_FBGN0034405_MONOMER_i or MetaCyc_FBGN0034406_MONOMER_i | -
MNXR34827_i: 1 H(+) + 1 ADP + 1 myo-inositol 1,3,4,5,6-pentakisphosphate(10-) = 1 ATP + 1 1D-myo-inositol 1,3,4,5-tetrakisphosphate(8-) | H(+) + ADP + myo-inositol 1,3,4,5,6-pentakisphosphate(10-) <=> ATP + 1D-myo-inositol 1,3,4,5-tetrakisphosphate(8-) | intracellular | 2.7.1.151 | - | -
MNXR32942_i: 1 aldehydo-D-xylose = 1 D-xylulose | aldehydo-D-xylose => D-xylulose | intracellular | 5.3.1.5 | MetaCyc_FBGN0027538_MONOMER_i | -
MNXR61525_i: 1 undecaprenyldiphosphonato-N-acetyl-(N-acetylglucosaminyl)muramoyl-L-alanyl-gamma-D-glutamyl-L-lysyl-D-alanyl-D-alanine + 1 peptidoglycan = 1 peptidoglycan + 1 Undecaprenyl diphosphate | undecaprenyldiphosphonato-N-acetyl-(N-acetylglucosaminyl)muramoyl-L-alanyl-gamma-D-glutamyl-L-lysyl-D-alanyl-D-alanine <=> Undecaprenyl diphosphate + peptidoglycan | intracellular | 2.4.1.129 | - | -
MNXR20028_i: 1 a 3'-terminal unsaturated sugar + 1 a 5'-phosphopolynucleotide = 1 a DNA containing abasic site | a 3'-terminal unsaturated sugar + a 5'-phosphopolynucleotide <=> a DNA containing abasic site | intracellular | 4.2.99.18 | MetaCyc_FBGN0019639_MONOMER_i or MetaCyc_FBGN0019638_MONOMER_i or MetaCyc_FBGN0027864_MONOMER_i or MetaCyc_FBGN0002622_MONOMER_i or MetaCyc_FBGN0000100_MONOMER_i or MetaCyc_FBGN0004584_MONOMER_i | -
MNXR2850_i: 1 D-galacturonate = 1 D-tagaturonate | D-galacturonate <=> D-tagaturonate | intracellular | 5.3.1.12 | - | -
MNXR24037_i: 1 calciol = 1 pre-vitamin D3 + 1 heat | calciol <=> pre-vitamin D3 + heat | intracellular | - | - | -
MNXR61739_i: 1 H2O + 1 a peptide = 1 an L-amino acid + 1 a peptide | H2O => a peptide + an L-amino acid | intracellular | 3.4.11.1, 3.4.11.14, 3.4.11.16, 3.4.11.9, 3.4.16.5, 3.4.17.1, 3.4.17.18, 3.4.17.19 | MetaCyc_FBGN0004648_MONOMER_i or MetaCyc_FBGN0010110_MONOMER_i or MetaCyc_FBGN0028581_MONOMER_i or MetaCyc_FBGN0029804_MONOMER_i or MetaCyc_FBGN0029807_MONOMER_i or MetaCyc_FBGN0030778_MONOMER_i or MetaCyc_FBGN0030815_MONOMER_i or MetaCyc_FBGN0052627_MONOMER_i or MetaCyc_FBGN0259149_MONOMER_i or MetaCyc_FBGN0039073_MONOMER_i or MetaCyc_FBGN0051019_MONOMER_i or MetaCyc_FBGN0035718_MONOMER_i or MetaCyc_FBGN0035776_MONOMER_i or MetaCyc_FBGN0035777_MONOMER_i or MetaCyc_FBGN0035779_MONOMER_i or MetaCyc_FBGN0035780_MONOMER_i or MetaCyc_FBGN0035781_MONOMER_i or MetaCyc_FBGN0035791_MONOMER_i or MetaCyc_FBGN0052379_MONOMER_i or MetaCyc_FBGN0053283_MONOMER_i or MetaCyc_FBGN0033241_MONOMER_i or MetaCyc_FBGN0033774_MONOMER_i or MetaCyc_FBGN0031929_MONOMER_i or MetaCyc_FBGN0031930_MONOMER_i or MetaCyc_FBGN0032143_MONOMER_i or MetaCyc_FBGN0032144_MONOMER_i or MetaCyc_FBGN0020935_MONOMER_i or MetaCyc_FBGN0014429_MONOMER_i or MetaCyc_FBGN0022391_MONOMER_i or MetaCyc_FBGN0002529_MONOMER_i or MetaCyc_FBGN0002530_MONOMER_i or MetaCyc_FBGN0026412_MONOMER_i or MetaCyc_FBGN0000454_MONOMER_i or MetaCyc_FBGN0040493_MONOMER_i or MetaCyc_FBGN0035915_MONOMER_i or MetaCyc_FBGN0045770_MONOMER_i or MetaCyc_FBGN0052064_MONOMER_i or MetaCyc_FBGN0052351_MONOMER_i or MetaCyc_FBGN0033860_MONOMER_i or MetaCyc_FBGN0033868_MONOMER_i or MetaCyc_FBGN0034132_MONOMER_i or MetaCyc_FBGN0259795_MONOMER_i | -
MNXR24791_i: 1 an O-phospho-tau protein + 1 ADP = 1 a tau protein + 1 ATP | ADP + an O-phospho-tau protein <=> ATP + a tau protein | intracellular | 2.7.11.26 | MetaCyc_FBGN0026193_MONOMER_i | -
MNXR64198_i: 1 thioredoxin = 1 thioredoxin disulfide + 2 e(-) | thioredoxin => thioredoxin disulfide + 2 e(-) | intracellular | - | - | -
MNXR24364_i: 1 H2O + 1 an oxidized flavodoxin + 1 dUTP(3-) = 1 UTP (3-) + 1 a reduced flavodoxin | H2O + dUTP(3-) + an oxidized flavodoxin => UTP (3-) + a reduced flavodoxin | intracellular | - | - | -
MNXR19569_i: 1 phosphorylated mitogen-activated protein kinase kinase + 1 ADP = 1 mitogen-activated protein kinase kinase + 1 ATP | ADP + phosphorylated mitogen-activated protein kinase kinase <=> ATP + mitogen-activated protein kinase kinase | intracellular | 2.7.11.25 | MetaCyc_FBGN0050274_MONOMER_i or MetaCyc_FBGN0026323_MONOMER_i or MetaCyc_FBGN0024329_MONOMER_i or MetaCyc_FBGN0046689_MONOMER_i | -
MNXR20779_i: 1 [a DNA-directed RNA-polymerase] + 1 ATP = 1 phospho-[DNA-directed RNA-polymerase] + 1 ADP | ATP + [a DNA-directed RNA-polymerase] <=> ADP + phospho-[DNA-directed RNA-polymerase] | intracellular | 2.7.11.23 | MetaCyc_FBGN0025455_MONOMER_i or MetaCyc_FBGN0037093_MONOMER_i or MetaCyc_FBGN0019949_MONOMER_i | -
MNXR19576_i: 1 Goodpasture antigen-binding phosphoprotein + 1 ADP = 1 Goodpasture antigen-binding protein + 1 ATP | ADP + Goodpasture antigen-binding phosphoprotein <=> ATP + Goodpasture antigen-binding protein | intracellular | 2.7.11.9 | - | -
MNXR19568_i: 1 phosphorylated elongation-factor 2 + 1 ADP = 1 elongation-factor 2 + 1 ATP | ADP + phosphorylated elongation-factor 2 <=> ATP + elongation-factor 2 | intracellular | 2.7.11.20 | MetaCyc_FBGN0019990_MONOMER_i or MetaCyc_FBGN0037327_MONOMER_i | -
MNXR14521_i: 2 ATP + 1 a phosphorylase b = 1 a phosphorylase a + 2 ADP | 2 ATP + a phosphorylase b <=> 2 ADP + a phosphorylase a | intracellular | 2.7.11.19 | MetaCyc_FBGN0011754_MONOMER_i or MetaCyc_FBGN0000229_MONOMER_i | -
MNXR61463_i: 1 H(+) + 1 3-methyl-2-oxobutanoate + 1 an [apo BCAA dehydrogenase E2 protein] N6-lipoyl-L-lysine = 1 an [apo BCAA dehydrogenase E2 protein] N6-S-[2-methylpropanoyl]dihydrolipoyl-L-lysine + 1 CO(2) | H(+) + 3-methyl-2-oxobutanoate + an [apo BCAA dehydrogenase E2 protein] N6-lipoyl-L-lysine => CO(2) + an [apo BCAA dehydrogenase E2 protein] N6-S-[2-methylpropanoyl]dihydrolipoyl-L-lysine | intracellular | 1.2.4.4 | MetaCyc_FBGN0039993_MONOMER_i or MetaCyc_FBGN0037709_MONOMER_i | -
MNXR19680_i: 1 a phosphorylated pyruvate dehydrogenase + 1 H2O = 1 a pyruvate dehydrogenase + 1 phosphate | H2O + a phosphorylated pyruvate dehydrogenase <=> phosphate + a pyruvate dehydrogenase | intracellular | 3.1.3.43 | MetaCyc_FBGN0029706_MONOMER_i or MetaCyc_FBGN0029958_MONOMER_i | -
MNXR19567_i: 1 a phosphorylated pyruvate dehydrogenase + 1 ADP = 1 a pyruvate dehydrogenase + 1 ATP | ADP + a phosphorylated pyruvate dehydrogenase <=> ATP + a pyruvate dehydrogenase | intracellular | 2.7.11.2 | MetaCyc_FBGN0017558_MONOMER_i | -
MNXR19562_i: 1 an IŒ∫B protein + 1 ATP = 1 a phosphorylated IŒ∫B protein + 1 ADP | ATP + an IŒ∫B protein <=> ADP + a phosphorylated IŒ∫B protein | intracellular | 2.7.11.10 | MetaCyc_FBGN0024222_MONOMER_i or MetaCyc_FBGN0041205_MONOMER_i or MetaCyc_FBGN0086657_MONOMER_i | -
MNXR63366_i: 1 H(+) + 1 (1,4-Œ±-D-glucosyl)n-glucosyl glucogenin + 1 UDP = 1 UDP-D-glucose(2-) + 1 a glucosyl-glycogenin | H(+) + UDP + (1,4-Œ±-D-glucosyl)n-glucosyl glucogenin => UDP-D-glucose(2-) + a glucosyl-glycogenin | intracellular | 2.4.1.186 | MetaCyc_FBGN0034603_MONOMER_i | -
MNXR61971_i: 1 H(+) + 1 UDP + 1 a glucosyl-glycogenin = 1 UDP-D-glucose(2-) + 1 a glycogenin | H(+) + UDP + a glucosyl-glycogenin => UDP-D-glucose(2-) + a glycogenin | intracellular | 2.4.1.186 | MetaCyc_FBGN0034603_MONOMER_i | -
MNXR61979_i: 1 holocytochrome c = 1 an apo c-type cytochrome + 1 heme b | holocytochrome c <=> heme b + an apo c-type cytochrome | intracellular | 4.4.1.17 | MetaCyc_FBGN0020934_MONOMER_i or MetaCyc_FBGN0038925_MONOMER_i | -
MNXR63595_i: 1 AMP + 1 a [lipoyl-carrier protein] N6-lipoyl-L-lysine = 1 lipoyl-AMP(1-) + 1 lipoylprotein | AMP + a [lipoyl-carrier protein] N6-lipoyl-L-lysine <=> lipoylprotein + lipoyl-AMP(1-) | intracellular | 2.7.7.63 | MetaCyc_FBGN0037251_MONOMER_i | -
MNXR56779_i: 2 H(+) + 1 reduced ferredoxin = 1 oxidized ferredoxin + 1 H2 | 2 H(+) + reduced ferredoxin => oxidized ferredoxin + H2 | intracellular | 1.12.7.2, 1.12.99.- | MetaCyc_FBGN0040002_MONOMER_i | -
MNXR24363_i: 1 H2O + 1 dCTP(3-) + 1 an oxidized flavodoxin = 1 a reduced flavodoxin + 1 CTP(3-) | H2O + dCTP(3-) + an oxidized flavodoxin => CTP(3-) + a reduced flavodoxin | intracellular | - | - | -
MNXR19566_i: 1 a G-protein-coupled-receptor + 1 ATP = 1 a phosphorylated G-protein-coupled-receptor + 1 ADP | ATP + a G-protein-coupled-receptor <=> ADP + a phosphorylated G-protein-coupled-receptor | intracellular | 2.7.11.15, 2.7.11.16 | MetaCyc_FBGN0011677_MONOMER_i or MetaCyc_FBGN0023169_MONOMER_i or MetaCyc_FBGN0004834_MONOMER_i or MetaCyc_FBGN0004833_MONOMER_i or MetaCyc_FBGN0011300_MONOMER_i | -
MNXR61522_i: 1 H(+) + 1 a glycoprotein with the oligosaccharide chain attached by N-glycosyl linkage to protein L-asparagine + 1 dolichyl diphosphate = 1 a [protein]-L-asparagine + 1 dolichyl diphosphooligosaccharide | H(+) + a glycoprotein with the oligosaccharide chain attached by N-glycosyl linkage to protein L-asparagine + dolichyl diphosphate <=> dolichyl diphosphooligosaccharide + a [protein]-L-asparagine | intracellular | 2.4.1.119 | MetaCyc_FBGN0032035_MONOMER_i or MetaCyc_FBGN0014868_MONOMER_i or MetaCyc_FBGN0034277_MONOMER_i or MetaCyc_FBGN0053303_MONOMER_i | -
BIOMASS_REACTION | glycine + L-tyrosine zwitterion + L-aspartate(1-) + L-lysinium(1+) + L-threonine zwitterion + L-isoleucine zwitterion + L-leucine zwitterion + L-valine zwitterion + L-argininium(1+) + L-asparagine zwitterion + glutamate(1-) + L-glutamine zwitterion + L-proline + L-histidine zwitterion + L-alanine zwitterion + L-serine + L-cysteine zwitterion + L-methionine zwitterion + L-phenylalanine + L-tryptophan zwitterion + AMP + GMP(3-) + CMP + UMP(2-) + dAMP + dGMP(2-) + dCMP(2-) + dTMP + glycogen + ATP => ADP + phosphate | bm | - | - | -